Citrate cycle (TCA cycle) - Sporosarcina pasteurii
KEGG pathway spae00020
Organism: Sporosarcina pasteurii (Prokaryotes > Bacteria > Bacilli > Sporosarcina)
Projected from a reference pathway through KEGG orthologs, so not all of it need apply to this organism.
Class: Metabolism > Carbohydrate metabolism

The citrate cycle (TCA cycle, Krebs cycle) is an important aerobic pathway for the final steps of the oxidation of carbohydrates and fatty acids. The cycle starts with acetyl-CoA, the activated form of acetate, derived from glycolysis and pyruvate oxidation for carbohydrates and from beta oxidation of fatty acids. The two-carbon acetyl group in acetyl-CoA is transferred to the four-carbon compound of oxaloacetate to form the six-carbon compound of citrate. In a series of reactions two carbons in citrate are oxidized to CO2 and the reaction pathway supplies NADH for use in the oxidative phosphorylation and other metabolic processes. The pathway also supplies important precursor metabolites including 2-oxoglutarate. At the end of the cycle the remaining four-carbon part is transformed back to oxaloacetate. According to the genome sequence data, many organisms seem to lack genes for the full cycle, but contain genes for specific segments.

Citrate cycle (TCA cycle, Krebs cycle) (module M00009, complete in this genome):
1) Acetyl-CoA + Oxaloacetate <=> Citrate. Citrate + CoA <=> Acetyl-CoA + H2O + Oxaloacetate (R00351, EC 2.3.3.1, 2.3.3.5). Catalysed by citrate synthase: citZ (E2C16_02775).
2) Citrate <=> Isocitrate. Citrate <=> cis-Aconitate + H2O (R01325, EC 4.2.1.3). Catalysed by aconitate hydratase: acnA (E2C16_05735), acnA (E2C16_11020). Then: Isocitrate <=> cis-Aconitate + H2O (R01900, EC 4.2.1.3). Catalysed by aconitate hydratase: acnA. Alternatively: Citrate <=> Isocitrate (R01324, EC 4.2.1.3). Catalysed by aconitate hydratase: acnA.
3) Isocitrate => 2-Oxoglutarate. Isocitrate + NADP+ <=> Oxalosuccinate + NADPH + H+ (R01899, EC 1.1.1.42). Catalysed by isocitrate dehydrogenase: E2C16_02780. Then: Oxalosuccinate <=> 2-Oxoglutarate + CO2 (R00268, EC 1.1.1.42). Catalysed by isocitrate dehydrogenase: E2C16_02780. Alternatively: Isocitrate + NADP+ <=> 2-Oxoglutarate + CO2 + NADPH + H+ (R00267, EC 1.1.1.42). Catalysed by isocitrate dehydrogenase: E2C16_02780.
4) 2-Oxoglutarate + Enzyme N6-(lipoyl)lysine => [Dihydrolipoyllysine-residue succinyltransferase] S-succinyldihydrolipoyllysine. 2-Oxoglutarate + Thiamin diphosphate <=> 3-Carboxy-1-hydroxypropyl-ThPP + CO2 (R00621, EC 1.2.4.2). Catalysed by 2-oxoglutarate dehydrogenase E1 component: E2C16_05395. Then: 3-Carboxy-1-hydroxypropyl-ThPP + Enzyme N6-(lipoyl)lysine <=> [Dihydrolipoyllysine-residue succinyltransferase] S-succinyldihydrolipoyllysine + Thiamin diphosphate (R03316, EC 1.2.4.2). Catalysed by 2-oxoglutarate dehydrogenase E1 component: E2C16_05395. Alternatively: 2-Oxoglutarate + Enzyme N6-(lipoyl)lysine <=> [Dihydrolipoyllysine-residue succinyltransferase] S-succinyldihydrolipoyllysine + CO2 (R01700, EC 1.2.4.2). Catalysed by 2-oxoglutarate dehydrogenase E1 component: E2C16_05395.
5) [Dihydrolipoyllysine-residue succinyltransferase] S-succinyldihydrolipoyllysine <=> Succinyl-CoA + Enzyme N6-(dihydrolipoyl)lysine. Succinyl-CoA + Enzyme N6-(dihydrolipoyl)lysine <=> CoA + [Dihydrolipoyllysine-residue succinyltransferase] S-succinyldihydrolipoyllysine (R02570, EC 2.3.1.61). Catalysed by 2-oxoglutarate dehydrogenase E2 component (dihydrolipoamide succinyltransferase): odhB (E2C16_05400).
6) Enzyme N6-(dihydrolipoyl)lysine <=> Enzyme N6-(lipoyl)lysine. Enzyme N6-(dihydrolipoyl)lysine + NAD+ <=> Enzyme N6-(lipoyl)lysine + NADH + H+ (R07618, EC 1.8.1.4). Catalysed by dihydrolipoyl dehydrogenase: lpdA (E2C16_05925), lpdA (E2C16_09320).
7) Succinyl-CoA <=> Succinate. ATP + Succinate + CoA <=> ADP + Orthophosphate + Succinyl-CoA (R00405, EC 6.2.1.5). Catalysed by succinyl-CoA synthetase alpha subunit: sucD (E2C16_08695); succinyl-CoA synthetase beta subunit: sucC (E2C16_08700). Alternatively: Succinyl-CoA + Acetate <=> Acetyl-CoA + Succinate (R10343, EC 2.8.3.18). Catalysed by succinyl-CoA:acetate CoA-transferase: E2C16_13665.
8) Succinate <=> Fumarate. Quinone + Succinate <=> Hydroquinone + Fumarate (R02164, EC 1.3.5.1). Catalysed by succinate dehydrogenase flavoprotein subunit: sdhA (E2C16_03130); succinate dehydrogenase iron-sulfur subunit: sdhB (E2C16_03135); succinate dehydrogenase cytochrome b subunit: E2C16_03125.
9) Fumarate <=> (S)-Malate. (S)-Malate <=> Fumarate + H2O (R01082, EC 4.2.1.2). Catalysed by fumarate hydratase, class II: fumC (E2C16_14720).
10) (S)-Malate => Oxaloacetate. (S)-Malate + NAD+ <=> Oxaloacetate + NADH + H+ (R00342, EC 1.1.1.37). Catalysed by malate dehydrogenase: mdh (E2C16_02785). Alternatively: (S)-Malate + Quinone <=> Oxaloacetate + Hydroquinone (R00361, EC 1.1.5.4). Catalysed by malate dehydrogenase (quinone): E2C16_00200.

Pyruvate oxidation, pyruvate => acetyl-CoA (module M00307, complete in this genome):
1) Pyruvate + Thiamin diphosphate => 2-(alpha-Hydroxyethyl)thiamine diphosphate. Pyruvate + Thiamin diphosphate <=> 2-(alpha-Hydroxyethyl)thiamine diphosphate + CO2 (R00014, EC 1.2.4.1). Catalysed by pyruvate dehydrogenase E1 component subunit alpha: pdhA (E2C16_09335); pyruvate dehydrogenase E1 component subunit beta: E2C16_09330.
2) 2-(alpha-Hydroxyethyl)thiamine diphosphate + Enzyme N6-(lipoyl)lysine <=> [Dihydrolipoyllysine-residue acetyltransferase] S-acetyldihydrolipoyllysine + Thiamin diphosphate (R03270, EC 1.2.4.1). Catalysed by pyruvate dehydrogenase E1 component subunit alpha: pdhA; pyruvate dehydrogenase E1 component subunit beta: E2C16_09330.
3) [Dihydrolipoyllysine-residue acetyltransferase] S-acetyldihydrolipoyllysine <=> Acetyl-CoA + Enzyme N6-(dihydrolipoyl)lysine. Acetyl-CoA + Enzyme N6-(dihydrolipoyl)lysine <=> CoA + [Dihydrolipoyllysine-residue acetyltransferase] S-acetyldihydrolipoyllysine (R02569, EC 2.3.1.12). Catalysed by pyruvate dehydrogenase E2 component (dihydrolipoyllysine-residue acetyltransferase): E2C16_09325.
  Alternative to steps 1-3: Pyruvate => Acetyl-CoA. Pyruvate + CoA + NAD+ <=> Acetyl-CoA + CO2 + NADH + H+ (R00209, EC 1.2.1.104). Catalysed by pyruvate dehydrogenase E1 component subunit alpha: pdhA; pyruvate dehydrogenase E1 component subunit beta: E2C16_09330; dihydrolipoyl dehydrogenase: lpdA; pyruvate dehydrogenase E2 component (dihydrolipoyllysine-residue acetyltransferase): E2C16_09325.
4) Enzyme N6-(dihydrolipoyl)lysine <=> Enzyme N6-(lipoyl)lysine. Reaction R07618 (lpdA), as in step 6 of module M00009.

Further reactions:
  Oxaloacetate => Phosphoenolpyruvate. ATP + Oxaloacetate <=> ADP + Phosphoenolpyruvate + CO2 (R00341, EC 4.1.1.49). Catalysed by phosphoenolpyruvate carboxykinase (ATP): pckA (E2C16_01710).
  Pyruvate => Oxaloacetate. ATP + Pyruvate + HCO3- <=> ADP + Orthophosphate + Oxaloacetate (R00344, EC 6.4.1.1). Catalysed by pyruvate carboxylase: pyc (E2C16_09250).

Compounds on the reference map, across all species:
Pyruvate; Acetyl-CoA; 2-Oxoglutarate; Oxaloacetate; Succinate; Thiamin diphosphate; Phosphoenolpyruvate; Succinyl-CoA; Fumarate; (S)-Malate; Citrate; Isocitrate; cis-Aconitate; 2-(alpha-Hydroxyethyl)thiamine diphosphate; Oxalosuccinate; 3-Carboxy-1-hydroxypropyl-ThPP; Enzyme N6-(lipoyl)lysine; Enzyme N6-(dihydrolipoyl)lysine; [Dihydrolipoyllysine-residue succinyltransferase] S-succinyldihydrolipoyllysine; [Dihydrolipoyllysine-residue acetyltransferase] S-acetyldihydrolipoyllysine

Modules complete in this genome:
  Citrate cycle, first carbon oxidation, oxaloacetate => 2-oxoglutarate (M00010)
  Citrate cycle, second carbon oxidation, 2-oxoglutarate => oxaloacetate (M00011)
  Gluconeogenesis, oxaloacetate => fructose-6P (M00003)
  Citrate cycle (TCA cycle, Krebs cycle) (M00009)
  Pyruvate oxidation, pyruvate => acetyl-CoA (M00307)

Related pathways:
  Glycolysis / Gluconeogenesis; Ascorbate and aldarate metabolism; Fatty acid biosynthesis; Fatty acid degradation; Oxidative phosphorylation; Arginine biosynthesis; Alanine, aspartate and glutamate metabolism; Valine, leucine and isoleucine degradation; Tyrosine metabolism; D-Amino acid metabolism; Glyoxylate and dicarboxylate metabolism
